A KEGG organism pathway
Organism: Rhizosphaericola mali (Prokaryotes > Bacteria > Bacteroidota > Rhizosphaericola)
Projected from a reference pathway through KEGG orthologs, so not all of it need apply to this organism.

[Reaction sequence 1 (genes listed for only part of it)]
(1) Malonyl-[acyl-carrier protein] => Malonyl-[acp] methyl ester. Reaction R09543. No gene is listed for this step.
(2) Malonyl-[acp] methyl ester => 3-Ketoglutaryl-[acp] methyl ester. Malonyl-[acp] methyl ester + Malonyl-[acyl-carrier protein] <=> 3-Ketoglutaryl-[acp] methyl ester + CO2 + Acyl-carrier protein (R10115, EC 2.3.1.179, 2.3.1.41). Catalysed by 3-oxoacyl-[acyl-carrier-protein] synthase I: E0W69_017020, E0W69_017025; 3-oxoacyl-[acyl-carrier-protein] synthase II: fabF (E0W69_016325), fabF (E0W69_015515).
(3) 3-Ketoglutaryl-[acp] methyl ester => 3-Hydroxyglutaryl-[acp] methyl ester. 3-Ketoglutaryl-[acp] methyl ester + NADPH + H+ <=> 3-Hydroxyglutaryl-[acp] methyl ester + NADP+ (R10116, EC 1.1.1.100). Catalysed by 3-oxoacyl-[acyl-carrier protein] reductase: fabG (E0W69_002890), E0W69_019195, E0W69_000390, E0W69_003970.
(4) 3-Hydroxyglutaryl-[acp] methyl ester => Enoylglutaryl-[acp] methyl ester. 3-Hydroxyglutaryl-[acp] methyl ester <=> Enoylglutaryl-[acp] methyl ester + H2O (R10117, EC 4.2.1.59). Catalysed by 3-hydroxyacyl-[acyl-carrier-protein] dehydratase: E0W69_017015.
(5) Enoylglutaryl-[acp] methyl ester => Glutaryl-[acp] methyl ester. Enoylglutaryl-[acp] methyl ester + NADPH + H+ <=> Glutaryl-[acp] methyl ester + NADP+ (R10118, EC 1.3.1.10). Catalysed by enoyl-[acyl-carrier protein] reductase I: E0W69_017035.
(6) Glutaryl-[acp] methyl ester => 3-Ketopimeloyl-[acp] methyl ester. Glutaryl-[acp] methyl ester + Malonyl-[acyl-carrier protein] <=> 3-Ketopimeloyl-[acp] methyl ester + CO2 + Acyl-carrier protein (R10119, EC 2.3.1.179, 2.3.1.41). Catalysed by 3-oxoacyl-[acyl-carrier-protein] synthase I: E0W69_017020, E0W69_017025; 3-oxoacyl-[acyl-carrier-protein] synthase II: fabF.
(7) 3-Ketopimeloyl-[acp] methyl ester => 3-Hydroxypimeloyl-[acp] methyl ester. 3-Ketopimeloyl-[acp] methyl ester + NADPH + H+ <=> 3-Hydroxypimeloyl-[acp] methyl ester + NADP+ (R10120, EC 1.1.1.100). Catalysed by 3-oxoacyl-[acyl-carrier protein] reductase: fabG, E0W69_019195, E0W69_000390, E0W69_003970.
(8) 3-Hydroxypimeloyl-[acp] methyl ester => Enoylpimeloyl-[acp] methyl ester. 3-Hydroxypimeloyl-[acp] methyl ester <=> Enoylpimeloyl-[acp] methyl ester + H2O (R10121, EC 4.2.1.59). Catalysed by 3-hydroxyacyl-[acyl-carrier-protein] dehydratase: E0W69_017015.
(9) Enoylpimeloyl-[acp] methyl ester => Pimeloyl-[acyl-carrier protein] methyl ester. Enoylpimeloyl-[acp] methyl ester + NADPH + H+ <=> Pimeloyl-[acyl-carrier protein] methyl ester + NADP+ (R10122, EC 1.3.1.10). Catalysed by enoyl-[acyl-carrier protein] reductase I: E0W69_017035.
(10) Pimeloyl-[acyl-carrier protein] methyl ester => Pimeloyl-[acyl-carrier protein]. Reaction R09725. No gene is listed for this step.

[Further reactions]
Pimeloyl-[acyl-carrier protein] => 8-Amino-7-oxononanoate. Pimeloyl-[acyl-carrier protein] + L-Alanine <=> 8-Amino-7-oxononanoate + Acyl-carrier protein + CO2 (R10124, EC 2.3.1.47). Catalysed by 8-amino-7-oxononanoate synthase: E0W69_001870, E0W69_013230.
Pimeloyl-CoA => 8-Amino-7-oxononanoate. Pimeloyl-CoA + L-Alanine <=> 8-Amino-7-oxononanoate + CoA + CO2 (R03210, EC 2.3.1.47). Catalysed by 8-amino-7-oxononanoate synthase: E0W69_001870, E0W69_013230.
Biotin => Biotinyl-5'-AMP. ATP + Biotin <=> Diphosphate + Biotinyl-5'-AMP (R01074, EC 6.3.4.15). Catalysed by BirA family transcriptional regulator, biotin operon repressor / biotin---[acetyl-CoA-carboxylase] ligase: E0W69_018780.
Biotinyl-5'-AMP => Holo-[carboxylase]. Biotinyl-5'-AMP + Apo-[carboxylase] <=> AMP + Holo-[carboxylase] (R05145, EC 6.3.4.15). Catalysed by BirA family transcriptional regulator, biotin operon repressor / biotin---[acetyl-CoA-carboxylase] ligase: E0W69_018780.

This pathway is Biotin metabolism - Rhizosphaericola mali.
KEGG pathway arac00780
Class: Metabolism > Metabolism of cofactors and vitamins
